Cofactor and Prosthetic Group Biosynthesis in Lewinella persica DSM 23188
Subsystem of EMBL GEMs Lewinella persica DSM 23188, a genome-scale metabolic model of Lewinella persica DSM 23188. It holds 116 reactions and 98 genes.
The model file names no subsystems; reactions are grouped by the subsystem or pathway that their identifiers have in BiGG, VMH, KEGG or MetaCyc, so a group may be only a fragment of its pathway.

1. 4-amino-4-deoxychorismate synthase, EC 2.6.1.85
   Chorismate + L-Glutamine -> 4-amino-4-deoxychorismate + L-Glutamate  (cytosol)
   Genes: WP_026232067.1

2. 4-aminobenzoate synthase, EC 4.1.3.38
   4-amino-4-deoxychorismate -> 4-Aminobenzoate + H+ + Pyruvate  (cytosol)
   Genes: WP_020569113.1 or WP_026232067.1

3. Dihydropteroate synthase, EC 2.5.1.15
   4-Aminobenzoate + 6-hydroxymethyl-dihydropterin pyrophosphate -> Dihydropteroate + Diphosphate  (cytosol)
   Genes: WP_020571916.1

4. Dihydrofolate synthase, EC 6.3.2.17
   ATP + Dihydropteroate + L-Glutamate -> ADP + 7,8-Dihydrofolate + H+ + Phosphate  (cytosol)
   Genes: WP_020571339.1

5. Dihydrofolate reductase, EC 1.5.1.3
   7,8-Dihydrofolate + H+ + NADPH <-> NADP+ + 5,6,7,8-Tetrahydrofolate  (cytosol)
   Genes: WP_020569595.1

6. 1-deoxy-D-xylulose 5-phosphate synthase, EC 2.2.1.7
   Glyceraldehyde 3-phosphate + H+ + Pyruvate -> CO2 + 1-deoxy-D-xylulose 5-phosphate  (cytosol)

7. Pyridoxine 5'-phosphate synthase
   1-deoxy-D-xylulose 5-phosphate + NAD+ + O-Phospho-4-hydroxy-L-threonine -> CO2 + H+ + 2 H2O + NADH + Pyridoxine 5'-phosphate + Phosphate  (cytosol)
   Genes: WP_020567096.1 or (WP_020567096.1 and WP_020571057.1)

8. Pyridoxine 5'-phosphate oxidase, EC 1.4.3.5
   O2 + Pyridoxine 5'-phosphate -> Hydrogen peroxide + Pyridoxal 5'-phosphate  (cytosol)
   Genes: WP_020568451.1

9. D-alanine transaminase
   D-Alanine + Pyridoxal 5'-phosphate -> Pyridoxamine 5'-phosphate + Pyruvate  (cytosol)
   Genes: WP_020568819.1

10. Hypothetical enyme, EC 3.1.3.74
   H2O + Pyridoxamine 5'-phosphate -> Phosphate + Pyridoxamine  (cytosol)
   Genes: WP_020569856.1

11. Pyridoxamine 5'-phosphate oxidase, EC 1.4.3.5
   H2O + O2 + Pyridoxamine 5'-phosphate -> Hydrogen peroxide + Ammonium + Pyridoxal 5'-phosphate  (cytosol)
   Genes: WP_020568451.1

12. Alanine transaminase
   L-Alanine + Pyridoxal 5'-phosphate -> Pyridoxamine 5'-phosphate + Pyruvate  (cytosol)
   Genes: WP_020568819.1

13. Pyridoxal 5-phosphate phosphatase, EC 3.1.3.74
   H2O + Pyridoxal 5'-phosphate -> Phosphate + Pyridoxal  (cytosol)
   Genes: WP_020567598.1 or WP_020569856.1

14. Pyridoxal kinase, EC 2.7.1.35
   ATP + Pyridoxal -> ADP + H+ + Pyridoxal 5'-phosphate  (cytosol)

15. Pyridoxine 5-phosphate phosphatase, EC 3.1.3.74
   H2O + Pyridoxine 5'-phosphate -> Phosphate + Pyridoxine  (cytosol)
   Genes: WP_020569856.1

16. Gamma-glutamylcysteine synthetase, EC 6.3.2.2
   ATP + L-Cysteine + L-Glutamate -> ADP + Gamma-L-Glutamyl-L-cysteine + H+ + Phosphate  (cytosol)

17. Glutathione synthetase, EC 6.3.2.3
   ATP + Gamma-L-Glutamyl-L-cysteine + Glycine -> ADP + Reduced glutathione + H+ + Phosphate  (cytosol)
   Genes: WP_020567135.1

18. Formaldehyde glutathione ligase (spontaneous), EC 4.4.1.22
   Formaldehyde + Reduced glutathione <-> Hydroxymethylglutathione  (cytosol)
   Genes: none (spontaneous)

19. Formaldehyde dehydrogenase, EC 1.1.1, 1.1.1.284
   Hydroxymethylglutathione + NAD+ <-> S-Formylglutathione + H+ + NADH  (cytosol)
   Genes: WP_020567809.1

20. S-Formylglutathione hydralase, EC 3.1.2.12
   S-Formylglutathione + H2O -> Formate + Reduced glutathione + H+  (cytosol)
   Genes: WP_020567810.1 or WP_020570334.1 or WP_020571267.1

21. Glutathione oxidoreductase, EC 1.8.1.7
   Oxidized glutathione + H+ + NADPH <-> 2 Reduced glutathione + NADP+  (cytosol)
   Genes: WP_020570512.1

22. Glutamyl-tRNA synthetase, EC 6.1.1.24
   ATP + L-Glutamate + TRNA (Glu) -> AMP + L-Glutamyl-tRNA(Glu) + Diphosphate  (cytosol)
   Genes: WP_020566966.1 or WP_083926289.1

23. Glutamyl-tRNA reductase, EC 1.2.1.70
   L-Glutamyl-tRNA(Glu) + H+ + NADPH -> L-Glutamate 1-semialdehyde + NADP+ + TRNA (Glu)  (cytosol)
   Genes: WP_083926099.1

24. Glutamate-1-semialdehyde aminotransferase, EC 5.4.3.8
   L-Glutamate 1-semialdehyde <-> 5-Amino-4-oxopentanoate  (cytosol)
   Genes: WP_020570960.1

25. Porphobilinogen synthase, EC 4.2.1.24
   2 5-Amino-4-oxopentanoate -> H+ + 2 H2O + Porphobilinogen  (cytosol)

26. Hydroxymethylbilane synthase, EC 4.3.1.8
   H2O + 4 Porphobilinogen -> Hydroxymethylbilane + 4 Ammonium  (cytosol)
   Genes: WP_020567601.1

27. Uroporphyrinogen-III synthase, EC 4.2.1.75
   Hydroxymethylbilane -> H2O + Uroporphyrinogen III  (cytosol)
   Genes: WP_020569142.1 or WP_020571453.1

28. Uroporphyrinogen methyltransferase, EC 2.1.1.107
   2 S-Adenosyl-L-methionine + Uroporphyrinogen III -> 2 S-Adenosyl-L-homocysteine + Dihydrosirohydrochlorin + H+  (cytosol)
   Genes: WP_020569142.1 or WP_020571453.1

29. Sirohydrochlorin dehydrogenase (NAD), EC 1.3.1.76
   Dihydrosirohydrochlorin + NAD+ -> H+ + NADH + Sirohydrochlorin  (cytosol)
   Genes: WP_020571453.1

30. Sirohydrochlorin ferrochelatase, EC 4.99.1.4
   Fe2+ + Sirohydrochlorin -> 3 H+ + Siroheme  (cytosol)
   Genes: WP_020571453.1

31. Uroporphyrinogen decarboxylase (uroporphyrinogen III), EC 4.1.1.37
   4 H+ + Uroporphyrinogen III -> 4 CO2 + Coproporphyrinogen III  (cytosol)
   Genes: WP_020568173.1

32. Coproporphyrinogen oxidase (O2 required), EC 1.3.3.3
   Coproporphyrinogen III + 2 H+ + O2 -> 2 CO2 + 2 H2O + Protoporphyrinogen IX  (cytosol)
   Genes: WP_020571579.1 or WP_071596772.1

33. Protoporphyrinogen oxidase (aerobic), EC 1.3.3.4
   1.5 O2 + Protoporphyrinogen IX -> 3 H2O + Protoporphyrin  (cytosol)
   Genes: WP_020567485.1 or WP_020568140.1 or WP_020569185.1

34. Ferrochelatase, EC 4.99.1.1
   Fe2+ + Protoporphyrin -> 2 H+ + Protoheme  (cytosol)
   Genes: WP_020566987.1

35. Heme O synthase, EC 2.5.1.-
   Farnesyl diphosphate + H2O + Protoheme -> Heme O + Diphosphate  (cytosol)
   Genes: WP_020569420.1

36. Oxygen Independent coproporphyrinogen-III oxidase, EC 1.3.99.22
   2 S-Adenosyl-L-methionine + Coproporphyrinogen III -> 2 CO2 + 2 5'-Deoxyadenosine + 2 L-Methionine + Protoporphyrinogen IX  (cytosol)
   Genes: WP_020570126.1

37. 5'-deoxyadenosine nuclosidase
   5'-Deoxyadenosine + H2O -> 5'-deoxyribose + Adenine  (cytosol)
   Genes: WP_020568884.1

38. O-Phospho-4-hydroxy-L-threonine:2-oxoglutarate aminotransferase, EC 2.6.1.52
   L-Glutamate + 2-Oxo-3-hydroxy-4-phosphobutanoate <-> 2-Oxoglutarate + O-Phospho-4-hydroxy-L-threonine  (cytosol)
   Genes: WP_020571791.1

39. 4-Hydroxy-L-threonine synthase, EC 4.2.3.1
   H2O + O-Phospho-4-hydroxy-L-threonine -> 4-Hydroxy-L-threonine + Phosphate  (cytosol)
   Genes: WP_020571629.1

40. 4-Hydroxy-L-threonine kinase, EC 2.7.1
   4-Hydroxy-L-threonine + ATP -> ADP + H+ + O-Phospho-4-hydroxy-L-threonine  (cytosol)

41. Aspartate 1-decarboxylase, EC 4.1.1.15
   L-Aspartate + H+ -> Beta-Alanine + CO2  (cytosol)
   Genes: WP_020568704.1 or WP_020571291.1

42. Pantothenate synthase, EC 6.3.2.1
   Beta-Alanine + ATP + (R)-Pantoate -> AMP + H+ + (R)-Pantothenate + Diphosphate  (cytosol)
   Genes: WP_020568703.1 or WP_020569367.1

43. Pantothenate kinase, EC 2.7.1.33
   ATP + (R)-Pantothenate -> D-4'-Phosphopantothenate + ADP + H+  (cytosol)
   Genes: WP_020567455.1 or WP_020568095.1

44. Phosphopantothenate-cysteine ligase, EC 6.3.2.5
   D-4'-Phosphopantothenate + CTP + L-Cysteine -> N-((R)-4-Phosphopantothenoyl)-L-cysteine + CMP + H+ + Diphosphate  (cytosol)
   Genes: WP_020568923.1

45. Phosphopantothenoylcysteine decarboxylase, EC 4.1.1.36
   N-((R)-4-Phosphopantothenoyl)-L-cysteine + H+ -> CO2 + Pantetheine 4'-phosphate  (cytosol)
   Genes: WP_020568923.1

46. Pantetheine-phosphate adenylyltransferase, EC 2.7.7.3
   ATP + H+ + Pantetheine 4'-phosphate -> Dephospho-CoA + Diphosphate  (cytosol)
   Genes: WP_020571904.1

47. Dephospho-CoA kinase, EC 2.7.1.24
   ATP + Dephospho-CoA -> ADP + CoA + H+  (cytosol)
   Genes: WP_026231654.1

48. L-aspartate oxidase
   L-Aspartate + Ubiquinone-8 -> H+ + Iminoaspartate + Ubiquinol-8  (cytosol)
   Genes: WP_020568411.1

49. Quinolinate synthase, EC 2.5.1.72
   Dihydroxyacetone phosphate + Iminoaspartate -> 2 H2O + Phosphate + Quinolinate  (cytosol)
   Genes: WP_020567355.1

50. Nicotinate-nucleotide diphosphorylase (carboxylating), EC 2.4.2.19
   2 H+ + 5-Phospho-alpha-D-ribose 1-diphosphate + Quinolinate -> CO2 + Nicotinate D-ribonucleotide + Diphosphate  (cytosol)
   Genes: WP_020568385.1

51. L-aspartate oxidase
   L-Aspartate + Menaquinone 8 -> H+ + Iminoaspartate + Menaquinol 8  (cytosol)
   Genes: WP_020568411.1

52. L-aspartate oxidase, EC 1.5.99
   L-Aspartate + Fumarate -> H+ + Iminoaspartate + Succinate  (cytosol)
   Genes: WP_020568411.1

53. L-aspartate oxidase, EC 1.4.3.16
   L-Aspartate + O2 -> H+ + Hydrogen peroxide + Iminoaspartate  (cytosol)
   Genes: WP_020568411.1

54. Biotin synthase (ala-L producing)
   L-Cysteine + Dethiobiotin -> L-Alanine + Biotin + 2 H+  (cytosol)
   Genes: WP_020569894.1

55. Biotin synthase, EC 2.8.1.6
   Dethiobiotin + 2 Sulfur <-> Biotin + Hydrogen sulfide  (cytosol)

56. Biotin synthase, EC 2.8.1.6
   S-Adenosyl-L-methionine + Dethiobiotin + Sulfur -> Biotin + 5'-Deoxyadenosine + H+ + L-Methionine  (cytosol)
   Genes: WP_020569894.1

57. 3,4-Dihydroxy-2-butanone-4-phosphate synthase, EC 4.1.99.12
   D-Ribulose 5-phosphate -> 3,4-dihydroxy-2-butanone 4-phosphate + Formate + H+  (cytosol)
   Genes: WP_020567637.1

58. Riboflavin synthase, EC 2.5.1.78
   4-(1-D-Ribitylamino)-5-aminouracil + 3,4-dihydroxy-2-butanone 4-phosphate -> 6,7-Dimethyl-8-(1-D-ribityl)lumazine + 2 H2O + Phosphate  (cytosol)
   Genes: WP_020571090.1 or (WP_020571090.1 and WP_020571417.1)

59. Riboflavin synthase, EC 2.5.1.9
   2 6,7-Dimethyl-8-(1-D-ribityl)lumazine -> 4-(1-D-Ribitylamino)-5-aminouracil + Riboflavin  (cytosol)
   Genes: WP_020571090.1 or WP_020571417.1 or (WP_020571090.1 and WP_020571417.1)

60. Flavin reductase, EC 1.5.1.41
   H+ + NADPH + Riboflavin -> NADP+ + Reduced riboflavin  (cytosol)
   Genes: WP_020570695.1

61. Flavin reductase (NAD), EC 1.5.1.41
   H+ + NADH + Riboflavin -> NAD+ + Reduced riboflavin  (cytosol)
   Genes: WP_020570695.1

62. Riboflavin kinase, EC 2.7.1.26
   ATP + Riboflavin -> ADP + FMN + H+  (cytosol)
   Genes: WP_020569516.1 or WP_020570111.1

63. FMN adenylyltransferase, EC 2.7.7.2
   ATP + FMN + H+ -> FAD + Diphosphate  (cytosol)
   Genes: WP_020570111.1

64. FMN reductase, EC 1.5.1.42
   FMN + H+ + NADH -> Reduced FMN + NAD+  (cytosol)
   Genes: WP_020569606.1

65. Erythrose 4-phosphate dehydrogenase, EC 1.2.1.72
   D-Erythrose 4-phosphate + H2O + NAD+ <-> 4-Phospho-D-erythronate + 2 H+ + NADH  (cytosol)
   Genes: WP_020570366.1

66. Erythronate 4-phosphate (4per) dehydrogenase, EC 1.1.1.290
   4-Phospho-D-erythronate + NAD+ <-> H+ + NADH + 2-Oxo-3-hydroxy-4-phosphobutanoate  (cytosol)
   Genes: WP_020571142.1

67. GDP diphosphokinase, EC 2.7.6.5
   ATP + GDP -> AMP + H+ + Guanosine 3',5'-bis(diphosphate)  (cytosol)
   Genes: WP_020569490.1

68. Guanosine-3',5'-bis(diphosphate) 3'-diphosphatase, EC 3.1.7.2
   H2O + Guanosine 3',5'-bis(diphosphate) -> GDP + Diphosphate  (cytosol)
   Genes: WP_020567932.1 or WP_020569490.1

69. Glutathione hydralase (periplasmic), EC 3.4.19, 3.4.19.13
   Reduced glutathione + H2O -> Cys-Gly + L-Glutamate  (periplasm)
   Genes: WP_020567958.1

70. GTP cyclohydrolase I, EC 3.5.4.16
   GTP + H2O -> 2-Amino-4-hydroxy-6-(erythro-1,2,3-trihydroxypropyl)dihydropteridine triphosphate + Formate + H+  (cytosol)
   Genes: WP_020571101.1

71. Dihydroneopterin triphosphate pyrophosphatase, EC 3.6.1.67
   2-Amino-4-hydroxy-6-(erythro-1,2,3-trihydroxypropyl)dihydropteridine triphosphate + H2O -> Dihydroneopterin monophosphate + H+ + Diphosphate  (cytosol)
   Genes: WP_020569851.1 or WP_020570223.1 or WP_083926249.1

72. Dihydroneopterin monophosphate dephosphorylase, EC 3.6.1.-
   Dihydroneopterin monophosphate + H2O -> Dihydroneopterin + Phosphate  (cytosol)
   Genes: WP_020569851.1 or WP_083926249.1

73. Dihydroneopterin aldolase reversible, EC 4.1.2.25
   Dihydroneopterin <-> 6-hydroxymethyl dihydropterin + Glycolaldehyde  (cytosol)
   Genes: WP_020568026.1

74. 6-hydroxymethyl-dihydropterin pyrophosphokinase, EC 2.7.6.3
   6-hydroxymethyl dihydropterin + ATP -> 6-hydroxymethyl-dihydropterin pyrophosphate + AMP + H+  (cytosol)

75. GTP cyclohydrolase II (25drapp), EC 3.5.4.25
   GTP + 3 H2O -> 2,5-Diamino-6-(ribosylamino)-4-(3H)-pyrimidinone 5'-phosphate + Formate + 2 H+ + Diphosphate  (cytosol)
   Genes: WP_020567637.1 or WP_020569339.1

76. Diaminohydroxyphosphoribosylaminopryrimidine deaminase (25drapp), EC 3.5.4.26
   2,5-Diamino-6-(ribosylamino)-4-(3H)-pyrimidinone 5'-phosphate + H+ + H2O -> 5-Amino-6-(5'-phosphoribosylamino)uracil + Ammonium  (cytosol)
   Genes: WP_044101817.1

77. 5-amino-6-(5-phosphoribosylamino)uracil reductase, EC 1.1.1.193
   5-Amino-6-(5'-phosphoribosylamino)uracil + H+ + NADPH -> 5-Amino-6-(5'-phosphoribitylamino)uracil + NADP+  (cytosol)
   Genes: WP_044101817.1

78. Pyrimidine phosphatase, EC 3.1.3.-
   5-Amino-6-(5'-phosphoribitylamino)uracil + H2O -> 4-(1-D-Ribitylamino)-5-aminouracil + Phosphate  (cytosol)
   Genes: WP_020569705.1

79. GTP diphosphokinase, EC 2.7.6.5
   ATP + GTP -> AMP + Guanosine 3'-diphosphate 5'-triphosphate + H+  (cytosol)
   Genes: WP_020569490.1

80. Guanosine 3'-diphosphate 5'-triphosphate 3'-diphosphatase, EC 3.1.7.2
   Guanosine 3'-diphosphate 5'-triphosphate + H2O -> GTP + Diphosphate  (cytosol)
   Genes: WP_020567932.1 or WP_020569490.1

81. Isochorismate synthase, EC 5.4.4.2
   Chorismate <-> Isochorismate  (cytosol)

82. Isochorismatase, EC 3.3.2.1
   H2O + Isochorismate -> 2,3-Dihydro-2,3-dihydroxybenzoate + Pyruvate  (cytosol)

83. 2,3-dihydro-2,3-dihydroxybenzoate dehydrogenase, EC 1.3.1.28
   2,3-Dihydro-2,3-dihydroxybenzoate + NAD+ <-> 2,3-Dihydroxybenzoate + H+ + NADH  (cytosol)
   Genes: WP_020569473.1

84. 2,3-dihydroxybenzoate adenylate synthase, EC 2.7.7.58
   2,3-Dihydroxybenzoate + ATP + H+ -> (2,3-Dihydroxybenzoyl)adenylate + Diphosphate  (cytosol)

85. Enterochelin synthase
   3 (2,3-Dihydroxybenzoyl)adenylate + 3 L-seryl-AMP -> 6 AMP + Enterochelin + 6 H+  (cytosol)

86. Isopentenyl-diphosphate D-isomerase, EC 5.3.3.2
   Isopentenyl diphosphate <-> Dimethylallyl diphosphate  (cytosol)
   Genes: WP_026231584.1

87. Dimethylallyltranstransferase, EC 2.5.1.1
   Dimethylallyl diphosphate + Isopentenyl diphosphate -> Geranyl diphosphate + Diphosphate  (cytosol)
   Genes: WP_020570383.1 or WP_020571481.1

88. Geranyltranstransferase, EC 2.5.1.10
   Geranyl diphosphate + Isopentenyl diphosphate -> Farnesyl diphosphate + Diphosphate  (cytosol)
   Genes: WP_020570383.1 or WP_020571481.1

89. Octaprenyl pyrophosphate synthase, EC 2.5.1.90
   Farnesyl diphosphate + 5 Isopentenyl diphosphate -> All-trans-Octaprenyl diphosphate + 5 Diphosphate  (cytosol)
   Genes: WP_020571481.1

90. 1,4-dihydroxy-2-naphthoate octaprenyltransferase, EC 2.5.1.74
   1,4-Dihydroxy-2-naphthoate + H+ + All-trans-Octaprenyl diphosphate -> 2-Demethylmenaquinol 8 + CO2 + Diphosphate  (cytosol)
   Genes: WP_020567191.1 and WP_020569305.1

91. S-adenosylmethione:2-demthylmenaquinole methyltransferase (menaquinone 8), EC 2.1.1.163
   2-Demethylmenaquinol 8 + S-Adenosyl-L-methionine -> S-Adenosyl-L-homocysteine + H+ + Menaquinol 8  (cytosol)
   Genes: WP_020569272.1 or WP_020569889.1

92. Undecaprenyl diphosphate synthase, EC 2.5.1, 2.5.1.31, 2.5.1.
   Farnesyl diphosphate + 8 Isopentenyl diphosphate -> 8 Diphosphate + Undecaprenyl diphosphate  (cytosol)
   Genes: WP_020571494.1

93. Lipoyl(octanoyl) transferase
   H+ + Octanoyl-ACP (n-C8:0ACP) -> Acyl carrier protein + Octanoate (protein bound)  (cytosol)
   Genes: WP_020571395.1

94. Lipoate synthase
   [4Fe-4S] iron-sulfur cluster + 2 S-Adenosyl-L-methionine + H+ + NAD+ + Octanoate (protein bound) -> [2Fe-2S] iron-sulfur cluster + 2 5'-Deoxyadenosine + 2 Fe2+ + Lipoate (protein bound) + 2 L-Methionine + NADH  (cytosol)
   Genes: WP_020567913.1

95. Biotin synthase
   [2Fe-2S] iron-sulfur cluster + S-Adenosyl-L-methionine + Dethiobiotin -> [2Fe-1S] desulfurated iron-sulfur cluster + Biotin + 5'-Deoxyadenosine + H+ + L-Methionine  (cytosol)
   Genes: WP_020569894.1

96. ISC [2Fe-2S] regeneration
   [2Fe-1S] desulfurated iron-sulfur cluster + IscS with bound sulfur + IscU scaffold protein -> 4 H+ + IscS sulfur acceptor protein + IscU with bound [2Fe-2S] cluster  (cytosol)
   Genes: WP_020570610.1 and WP_020570611.1

97. ISC Cysteine desulfuration
   L-Cysteine + IscS sulfur acceptor protein -> L-Alanine + IscS with bound sulfur  (cytosol)
   Genes: WP_020568880.1 or WP_020570610.1

98. ISC [2Fe-2S] Synthesis II
   FADH2 + 2 Fe2+ + 2 IscS with bound sulfur + IscU with bound [2Fe-2S] cluster -> FAD + 6 H+ + 2 IscS sulfur acceptor protein + IscU with two bound [2Fe-2S] clusters  (cytosol)

99. ISC [4Fe-4S] Reduction
   FADH2 + 2 H+ + IscU with two bound [2Fe-2S] clusters -> FAD + IscU with bound [4Fe-4S] cluster  (cytosol)
   Genes: WP_020570611.1

100. ISC [4Fe-4S] Transfer
   4 H+ + IscU with bound [4Fe-4S] cluster -> [4Fe-4S] iron-sulfur cluster + IscU scaffold protein  (cytosol)
   Genes: WP_020570611.1 and WP_020570612.1

101. ISC [2Fe-2S] Transfer
   4 H+ + IscU with bound [2Fe-2S] cluster -> [2Fe-2S] iron-sulfur cluster + IscU scaffold protein  (cytosol)
   Genes: WP_020570611.1 and WP_020570612.1

102. 3-methyl-2-oxobutanoate hydroxymethyltransferase, EC 2.1.2.11
   3-Methyl-2-oxobutanoate + H2O + 5,10-Methylenetetrahydrofolate -> 2-Dehydropantoate + 5,6,7,8-Tetrahydrofolate  (cytosol)
   Genes: WP_020566784.1

103. 2-dehydropantoate 2-reductase, EC 1.1.1.169
   2-Dehydropantoate + H+ + NADPH -> NADP+ + (R)-Pantoate  (cytosol)

104. NAD diphosphatase, EC 3.6.1.9
   H2O + NAD+ -> AMP + 2 H+ + NMN  (cytosol)
   Genes: WP_020566979.1 or WP_044103188.1

105. Nicotinamide-nucleotide adenylyltransferase, EC 2.7.7.18
   ATP + H+ + NMN -> NAD+ + Diphosphate  (cytosol)
   Genes: WP_020567158.1 or WP_020570147.1 or WP_083926153.1

106. NAD kinase, EC 2.7.1.23
   ATP + NAD+ -> ADP + H+ + NADP+  (cytosol)
   Genes: WP_020568909.1

107. NAD synthase (nh3), EC 6.3.1.5
   ATP + Deamino-NAD+ + Ammonium -> AMP + H+ + NAD+ + Diphosphate  (cytosol)
   Genes: WP_020567766.1

108. Nicotinamidase, EC 3.5.1.19
   H2O + Nicotinamide -> Nicotinate + Ammonium  (cytosol)
   Genes: WP_020571202.1

109. Nicotinic acid mononucleotide pyrophosphorylase, EC 6.3.4.21
   ATP + H2O + Nicotinate + 5-Phospho-alpha-D-ribose 1-diphosphate -> ADP + Nicotinate D-ribonucleotide + Phosphate + Diphosphate  (cytosol)
   Genes: WP_020569594.1

110. Ribosylnicotinamide kinase, EC 2.7.1.22
   ATP + N Ribosylnicotinamide C11H15N2O5 -> ADP + H+ + NMN  (cytosol)
   Genes: WP_020570147.1

111. (L-seryl)adenylate synthase
   ATP + H+ + L-Serine <-> Diphosphate + L-seryl-AMP  (cytosol)
   Genes: WP_020568334.1

112. O-succinylbenzoate-CoA synthase, EC 4.2.1.113
   2-Succinyl-6-hydroxy-2,4-cyclohexadiene-1-carboxylate -> H2O + O-Succinylbenzoate  (cytosol)
   Genes: WP_020567542.1

113. O-succinylbenzoate-CoA ligase, EC 6.2.1.26
   ATP + CoA + O-Succinylbenzoate -> AMP + Diphosphate + O-Succinylbenzoyl-CoA  (cytosol)
   Genes: WP_020571471.1

114. Thiamine kinase, EC 2.7.1.89
   ATP + Thiamin -> ADP + H+ + Thiamin monophosphate  (cytosol)

115. Thiamine-phosphate kinase, EC 2.7.4.16
   ATP + Thiamin monophosphate -> ADP + Thiamine diphosphate  (cytosol)
   Genes: WP_020567133.1

116. Thiamin pyrophosphatase, EC 3.6.1.15
   H2O + Thiamine diphosphate -> H+ + Phosphate + Thiamin monophosphate  (cytosol)
   Genes: WP_044103188.1